glycine biosynthesis

Organism: Manihot esculenta
Source: CassavaCyc enzyme list, placed on PMN pathways by enzyme name (computationally predicted pathway/genome database)

Identifier: GLYSYN2-PWY
Pathway class: Glycine Biosynthesis
Linked pathways: L-threonine -> L-threonine biosynthesis; L-serine -> L-serine biosynthesis I
Evidence in the reference record: computational

Summary (from the reference record of this pathway):
In plants, glycine can be generated from at least three routes. One involves serine hydroxymethyltransferase. Serine hydroxymethyltransferase catalyzes a reversible reaction, the interconversion of serine and glycine. The reaction equilibrium slightly favors glycine production. In leaves, during photorespiration when the high concentration of glycine is produced, the reaction is driven towards serine biosynthesis. In roots and other non-photorespiratory tissues, the enzyme more likely contributes to glycine biosynthesis. The Arabidopsis genome has at least five predicted serine hydroxymethyltransferase genes. Two of them have mitochondrial targeting signals, and the other three don't have any organelle targeting signals and probably cytosolic[PMID 10806255]. However, their molecular functions and in vivo roles remain to be characterized. Another route of glycine biosynthesis is via threonine aldolase, which converts threonine to glycine and acetaldehyde. There are two genes in Arabidopsis encoding functional threonine aldolase. Knock-out mutants of THA1 have a 50-fold buildup of threonine and a 50% decrease of glycine content in seedlings. Knock-out mutants of THA2 is lethal. The THA2 mutant can be rescued by overproduction of threonine deaminase, another route of threonine degradation, indicating that over-accumulation of threonine rather than the decrease of glycine causes the lethal phenotype. It also indicates that glycine production via the threonine aldolase route is not essential in Arabidopsis[PMID 17172352]. Glycine can also be produced from glyoxylate by glyoxylate aminotransferase. There are at least two distinct types of glyoxylate aminotransferase activities in plants. One has primarily serine:glyoxylate aminotransferase activity, the other exhibits primarily glutamate:glyoxylate aminotransferase activity. In Arabidopsis, a single gene, AGT1, encodes the former enzyme, whereas two genes AOAT1 (GGAT1) and AOAT2 (GGAT2) are responsible for the later enzyme activity. Mutations of AGT1 or AOAT1 indicate that both genes are important for photorespiration in the peroxisome[PMID 11309139, 12631323].

Reaction steps:
1. L-glutamate + glyoxylate <=> 2-oxoglutarate + glycine (EC 2.6.1.4; GLYCINE-AMINOTRANSFERASE-RXN)
   enzyme: glycine transaminase, encoded by Manes.02G141600, Manes.12G024100, Manes.13G025700, Manes.01G181700
2. glyoxylate + L-serine <=> glycine + hydroxypyruvate (EC 2.6.1.45; SERINE-GLYOXYLATE-AMINOTRANSFERASE-RXN)
   enzyme: serine-glyoxylate aminotransferase, encoded by Manes.02G141600, Manes.01G181700
3. L-threonine <=> glycine + acetaldehyde (EC 4.1.2.48, 4.1.2.5; THREONINE-ALDOLASE-RXN)
   enzyme: threonine aldolase, encoded by Manes.08G139200, Manes.09G148300
4. L-serine + a tetrahydrofolate <=> glycine + a 5,10-methylenetetrahydrofolate + H2O (EC 2.1.2.1; GLYOHMETRANS-RXN)
   enzyme: 5,10-methylenetetrahydrofolate:glycine hydroxymethyltransferase, encoded by Manes.16G078300, Manes.12G121800, Manes.03G144000, Manes.13G103800, Manes.07G019000, Manes.18G055500, Manes.18G072100, Manes.15G056800, Manes.15G056900

Genes (15): Manes.02G141600, Manes.12G024100, Manes.13G025700, Manes.01G181700, Manes.08G139200, Manes.09G148300, Manes.16G078300, Manes.12G121800, Manes.03G144000, Manes.13G103800, Manes.07G019000, Manes.18G055500, Manes.18G072100, Manes.15G056800, Manes.15G056900
